Protein lipoylation via exogenous pathway in Pistricoccus aurantiacus

Class: Protein modification. Proteins placed by automatic annotation (unreviewed entries).

Sub-pathway: protein N(6)-(lipoyl)lysine from lipoate
Step 1 of 2: lipoate--protein ligase (EC 6.3.1.20). Genes: FGL86_01590 (A0A5B8SLA3)
  L-lysyl-[lipoyl-carrier protein] + (R)-lipoate + ATP = N(6)-[(R)-lipoyl]-L-lysyl-[lipoyl-carrier protein] + AMP + diphosphate + H(+) [RHEA:49288]
